A KEGG organism pathway
Organism: Mycobacterium kokjensenii (Prokaryotes > Bacteria > Actinomycetota > Mycolicibacter)
The steps and any description are KEGG's general ones. This genome's genes are matched to them by orthology.
Only part of this genome's gene assignments is listed here.

## Reaction sequence 1 (genes listed for only part of it)
1. 5-Phospho-alpha-D-ribose 1-diphosphate + L-Glutamine => 5-Phosphoribosylamine. 5-Phosphoribosylamine + Diphosphate + L-Glutamate <=> L-Glutamine + 5-Phospho-alpha-D-ribose 1-diphosphate + H2O (R01072, EC 2.4.2.14). Catalysed by amidophosphoribosyltransferase: purF (MU0083_003303).
2. 5-Phosphoribosylamine => 5'-Phosphoribosylglycinamide. ATP + 5-Phosphoribosylamine + Glycine <=> ADP + Orthophosphate + 5'-Phosphoribosylglycinamide (R04144, EC 6.3.4.13). Catalysed by phosphoribosylamine---glycine ligase: purD (MU0083_003330).
3. 5'-Phosphoribosylglycinamide => 5'-Phosphoribosyl-N-formylglycinamide. 10-Formyltetrahydrofolate + 5'-Phosphoribosylglycinamide <=> Tetrahydrofolate + 5'-Phosphoribosyl-N-formylglycinamide (R04325, EC 2.1.2.2). Catalysed by phosphoribosylglycinamide formyltransferase 1: purN (MU0083_000848).
4. 5'-Phosphoribosyl-N-formylglycinamide => 2-(Formamido)-N1-(5'-phosphoribosyl)acetamidine. ATP + 5'-Phosphoribosyl-N-formylglycinamide + L-Glutamine + H2O <=> ADP + Orthophosphate + 2-(Formamido)-N1-(5'-phosphoribosyl)acetamidine + L-Glutamate (R04463, EC 6.3.5.3). Catalysed by phosphoribosylformylglycinamidine synthase subunit PurS: purS (MU0083_003312); phosphoribosylformylglycinamidine synthase subunit PurQ / glutaminase: purQ (MU0083_003311); phosphoribosylformylglycinamidine synthase subunit PurL: purL (MU0083_003307).
5. 2-(Formamido)-N1-(5'-phosphoribosyl)acetamidine => Aminoimidazole ribotide. ATP + 2-(Formamido)-N1-(5'-phosphoribosyl)acetamidine <=> ADP + Orthophosphate + Aminoimidazole ribotide (R04208, EC 6.3.3.1). Catalysed by phosphoribosylformylglycinamidine cyclo-ligase: purM (MU0083_003291).
6. Aminoimidazole ribotide => 5-Carboxyamino-1-(5-phospho-D-ribosyl)imidazole. Reaction R07404.
7. 5-Carboxyamino-1-(5-phospho-D-ribosyl)imidazole <=> 1-(5-Phospho-D-ribosyl)-5-amino-4-imidazolecarboxylate (R07405, EC 5.4.99.18). Catalysed by 5-(carboxyamino)imidazole ribonucleotide mutase: purE (MU0083_002804).
8. 1-(5-Phospho-D-ribosyl)-5-amino-4-imidazolecarboxylate <=> 1-(5'-Phosphoribosyl)-5-amino-4-(N-succinocarboxamide)-imidazole. Reaction R04591.
9. 1-(5'-Phosphoribosyl)-5-amino-4-(N-succinocarboxamide)-imidazole <=> 1-(5'-Phosphoribosyl)-5-amino-4-imidazolecarboxamide. 1-(5'-Phosphoribosyl)-5-amino-4-(N-succinocarboxamide)-imidazole <=> Fumarate + 1-(5'-Phosphoribosyl)-5-amino-4-imidazolecarboxamide (R04559, EC 4.3.2.2). Catalysed by adenylosuccinate lyase: purB (MU0083_003322).
10. 1-(5'-Phosphoribosyl)-5-amino-4-imidazolecarboxamide => 1-(5'-Phosphoribosyl)-5-formamido-4-imidazolecarboxamide. 10-Formyltetrahydrofolate + 1-(5'-Phosphoribosyl)-5-amino-4-imidazolecarboxamide <=> Tetrahydrofolate + 1-(5'-Phosphoribosyl)-5-formamido-4-imidazolecarboxamide (R04560, EC 2.1.2.3). Catalysed by phosphoribosylaminoimidazolecarboxamide formyltransferase / IMP cyclohydrolase: purH (MU0083_000849).
11. 1-(5'-Phosphoribosyl)-5-formamido-4-imidazolecarboxamide <=> IMP. IMP + H2O <=> 1-(5'-Phosphoribosyl)-5-formamido-4-imidazolecarboxamide (R01127, EC 3.5.4.10). Catalysed by phosphoribosylaminoimidazolecarboxamide formyltransferase / IMP cyclohydrolase: purH.

## Reaction sequence 2
1. ADP => dADP. dADP + Thioredoxin disulfide + H2O <=> Thioredoxin + ADP (R02017, EC 1.17.4.1). Catalysed by ribonucleoside-diphosphate reductase alpha chain: nrdE (MU0083_002594); ribonucleoside-diphosphate reductase beta chain: nrdF (MU0083_002585).
2. dADP <=> dATP. ATP + dADP <=> ADP + dATP (R01137, EC 2.7.4.6). Catalysed by nucleoside-diphosphate kinase: ndk (MU0083_001294).
3. New starting compound: GDP => dGDP. dGDP + Thioredoxin disulfide + H2O <=> GDP + Thioredoxin (R02019, EC 1.17.4.1). Catalysed by ribonucleoside-diphosphate reductase alpha chain: nrdE; ribonucleoside-diphosphate reductase beta chain: nrdF.
4. dGDP <=> dGTP. ATP + dGDP <=> ADP + dGTP (R01857, EC 2.7.4.6). Catalysed by nucleoside-diphosphate kinase: ndk.
5. New starting compound: CDP => dCDP. dCDP + Thioredoxin disulfide + H2O <=> Thioredoxin + CDP (R02024, EC 1.17.4.1). Catalysed by ribonucleoside-diphosphate reductase alpha chain: nrdE; ribonucleoside-diphosphate reductase beta chain: nrdF.
6. dCDP => dCTP. ATP + dCDP <=> ADP + dCTP (R02326, EC 2.7.4.6). Catalysed by nucleoside-diphosphate kinase: ndk.
7. New starting compound: UDP => dUDP. dUDP + Thioredoxin disulfide + H2O <=> Thioredoxin + UDP (R02018, EC 1.17.4.1). Catalysed by ribonucleoside-diphosphate reductase alpha chain: nrdE; ribonucleoside-diphosphate reductase beta chain: nrdF.
8. dUDP => dUTP. ATP + dUDP <=> ADP + dUTP (R02331, EC 2.7.4.6). Catalysed by nucleoside-diphosphate kinase: ndk.

## Reaction sequence 3 (genes listed for only part of it)
1. IMP => N6-(1,2-Dicarboxyethyl)-AMP. Reaction R01135.
2. N6-(1,2-Dicarboxyethyl)-AMP => AMP. N6-(1,2-Dicarboxyethyl)-AMP <=> Fumarate + AMP (R01083, EC 4.3.2.2). Catalysed by adenylosuccinate lyase: purB.
3. AMP <=> ADP. Reaction R00127 or R00333.
4. ADP <=> ATP. ATP + NDP <=> ADP + Nucleoside triphosphate (R00331, EC 2.7.4.6). Catalysed by nucleoside-diphosphate kinase: ndk.

## Reaction sequence 4 (genes listed for only part of it)
1. IMP => Xanthosine 5'-phosphate. Reaction R01130.
2. Xanthosine 5'-phosphate => GMP. ATP + Xanthosine 5'-phosphate + Ammonia <=> AMP + Diphosphate + GMP (R01230, EC 6.3.5.2). Catalysed by GMP synthase (glutamine-hydrolysing): guaA (MU0083_002962). Alternatively: ATP + Xanthosine 5'-phosphate + L-Glutamine + H2O <=> AMP + Diphosphate + GMP + L-Glutamate (R01231, EC 6.3.5.2). Catalysed by GMP synthase (glutamine-hydrolysing): guaA.
3. GMP <=> GDP. ATP + GMP <=> ADP + GDP (R00332, EC 2.7.4.8). Catalysed by guanylate kinase: gmk (MU0083_002155).
4. GDP <=> GTP. ATP + GDP <=> ADP + GTP (R00330, EC 2.7.4.6). Catalysed by nucleoside-diphosphate kinase: ndk.

## Further reactions
- Adenosine => Inosine. Adenosine + H2O <=> Inosine + Ammonia (R01560, EC 3.5.4.4). Catalysed by purine-nucleoside/S-methyl-5'-thioadenosine phosphorylase / adenosine deaminase: pgeF (MU0083_001583).
- Inosine <=> Hypoxanthine. Inosine + Orthophosphate <=> Hypoxanthine + alpha-D-Ribose 1-phosphate (R01863, EC 2.4.2.1). Catalysed by purine-nucleoside/S-methyl-5'-thioadenosine phosphorylase / adenosine deaminase: pgeF.
- Guanosine <=> Guanine. Guanosine + Orthophosphate <=> Guanine + alpha-D-Ribose 1-phosphate (R02147, EC 2.4.2.1). Catalysed by purine-nucleoside/S-methyl-5'-thioadenosine phosphorylase / adenosine deaminase: pgeF.
- Hypoxanthine => IMP. IMP + Diphosphate <=> Hypoxanthine + 5-Phospho-alpha-D-ribose 1-diphosphate (R01132, EC 2.4.2.8). Catalysed by hypoxanthine phosphoribosyltransferase: hpt (MU0083_003524).
- Adenosine <=> Adenine. Adenosine + Orthophosphate <=> Adenine + alpha-D-Ribose 1-phosphate (R01561, EC 2.4.2.1). Catalysed by purine-nucleoside/S-methyl-5'-thioadenosine phosphorylase / adenosine deaminase: pgeF.
- Xanthine => Xanthosine 5'-phosphate. Xanthosine 5'-phosphate + Diphosphate <=> Xanthine + 5-Phospho-alpha-D-ribose 1-diphosphate (R02142, EC 2.4.2.8). Catalysed by hypoxanthine phosphoribosyltransferase: hpt.
- Guanine => GMP. GMP + Diphosphate <=> Guanine + 5-Phospho-alpha-D-ribose 1-diphosphate (R01229, EC 2.4.2.8). Catalysed by hypoxanthine phosphoribosyltransferase: hpt.
- dGTP => dGMP. dGTP + H2O <=> dGMP + Diphosphate (R01855, EC 3.6.1.-). Catalysed by XTP/dITP diphosphohydrolase: rdgB (MU0083_001206).
- dGMP <=> dGDP. ATP + dGMP <=> ADP + dGDP (R02090, EC 2.7.4.8). Catalysed by guanylate kinase: gmk.
- N6-Succino-2-amino-2'-deoxyadenylate => dZMP. N6-Succino-2-amino-2'-deoxyadenylate <=> dZMP + Fumarate (R12851, EC 4.3.2.2). Catalysed by adenylosuccinate lyase: purB.
- dZMP => dZDP. dZMP + ATP <=> dZDP + ADP (R12852, EC 2.7.4.8). Catalysed by guanylate kinase: gmk.
- dZDP => dZTP. dZDP + ATP <=> dZTP + ADP (R12853, EC 2.7.4.6). Catalysed by nucleoside-diphosphate kinase: ndk.
- IDP <=> ITP. ATP + IDP <=> ADP + ITP (R00722, EC 2.7.4.6). Catalysed by nucleoside-diphosphate kinase: ndk.
- ITP => IMP. ITP + H2O <=> IMP + Diphosphate (R00720, EC 3.6.1.66). Catalysed by XTP/dITP diphosphohydrolase: rdgB.
- XTP => Xanthosine 5'-phosphate. XTP + H2O <=> Xanthosine 5'-phosphate + Diphosphate (R02720, EC 3.6.1.66). Catalysed by XTP/dITP diphosphohydrolase: rdgB.
- dIDP <=> dITP. ATP + dIDP <=> ADP + dITP (R03530, EC 2.7.4.6). Catalysed by nucleoside-diphosphate kinase: ndk.
- dITP => 2'-Deoxyinosine 5'-phosphate. dITP + H2O <=> 2'-Deoxyinosine 5'-phosphate + Diphosphate (R03531, EC 3.6.1.66). Catalysed by XTP/dITP diphosphohydrolase: rdgB.
- Sulfate => Adenylyl sulfate. ATP + Sulfate <=> Diphosphate + Adenylyl sulfate (R00529, EC 2.7.7.4). Catalysed by bifunctional enzyme CysN/CysC: cysC (MU0083_001145); sulfate adenylyltransferase subunit 2: cysD (MU0083_001144).
- Adenylyl sulfate => 3'-Phosphoadenylyl sulfate. ATP + Adenylyl sulfate <=> ADP + 3'-Phosphoadenylyl sulfate (R00509, EC 2.7.1.25). Catalysed by bifunctional enzyme CysN/CysC: cysC.

Name of this pathway: Purine metabolism - Mycobacterium kokjensenii
KEGG pathway mkk00230
Class: Metabolism > Nucleotide metabolism

## Modules complete in this genome
- De novo purine biosynthesis, PRPP + glutamine => IMP (M00048)
- Adenine ribonucleotide biosynthesis, IMP => ADP,ATP (M00049)
- Deoxyribonucleotide biosynthesis, ADP/GDP/CDP/UDP => dATP/dGTP/dCTP/dUTP (M00053)
